EMBL GEMs Burkholderia gladioli ATCC 10248: Arginine and proline metabolism
Organism: Burkholderia gladioli ATCC 10248
36 reactions and 46 genes.
The model file names no subsystems; reactions are grouped by the subsystem or pathway that their identifiers have in BiGG, VMH, KEGG or MetaCyc, so a group may be only a fragment of its pathway.

- N2-Acetyl-L-ornithine + H2O -> Acetate + Ornithine in the cytosol. Acetylornithine deacetylase (EC 3.5.1.16), encoded by WP_036057130.1.
- Carbamoyl phosphate + Ornithine <-> L-Citrulline + H+ + Phosphate in the cytosol. Ornithine carbamoyltransferase (EC 2.1.3.3), encoded by argF.
- L-Aspartate + ATP + L-Citrulline -> AMP + N(omega)-(L-Arginino)succinate + H+ + Diphosphate in the cytosol. Argininosuccinate synthase (EC 6.3.4.5), encoded by argG or WP_036051902.1 or JKG63_RS07440.
- N(omega)-(L-Arginino)succinate <-> L-Arginine + Fumarate in the cytosol. Argininosuccinate lyase (EC 4.3.2.1), encoded by argG or WP_036049576.1 or WP_036051902.1 or WP_036051906.1.
- L-Arginine + H+ -> Agmatine + CO2 in the cytosol. Arginine decarboxylase (EC 4.1.1.19), encoded by JKG63_RS14735.
- Agmatine + H2O -> Putrescine + Urea in the cytosol. Agmatinase (EC 3.5.3.11), encoded by WP_036055548.1.
- 2-Oxoglutarate + Putrescine -> 4-Aminobutanal + L-Glutamate in the cytosol. Putrescine Transaminase (EC 2.6.1.82), no gene assigned.
- 4-Aminobutanal + H2O + NAD+ -> 4-Aminobutanoate + 2 H+ + NADH in the cytosol. Aminobutyraldehyde dehydrogenase (EC 1.2.1.3), encoded by WP_036050625.1.
- 4-Aminobutanoate + 2-Oxoglutarate -> L-Glutamate + Succinic semialdehyde in the cytosol. 4-aminobutyrate transaminase (EC 2.6.1.19), encoded by gabT or WP_036055577.1.
- Acetyl-CoA + L-Glutamate -> N-Acetyl-L-glutamate + CoA + H+ in the cytosol. N-acetylglutamate synthase (EC 2.3.1.1), encoded by argA or argJ.
- N-Acetyl-L-glutamate + ATP -> N-Acetyl-L-glutamyl 5-phosphate + ADP in the cytosol. Acetylglutamate kinase (EC 2.7.2.8), encoded by argB.
- N-Acetyl-L-glutamate 5-semialdehyde + NADP+ + Phosphate <-> N-Acetyl-L-glutamyl 5-phosphate + H+ + NADPH in the cytosol. N-acetyl-g-glutamyl-phosphate reductase (EC 1.2.1.38), encoded by WP_036048536.1.
- N2-Acetyl-L-ornithine + 2-Oxoglutarate <-> N-Acetyl-L-glutamate 5-semialdehyde + L-Glutamate in the cytosol. Acetylornithine transaminase (EC 2.6.1.11), encoded by WP_025098159.1 or WP_036052237.1.
- N-Acetyl-L-glutamate 5-semialdehyde + H2O -> Acetate + L-Glutamate 5-semialdehyde in the cytosol. N-acetylornithine deacetylase, encoded by WP_036057130.1.
- L-Glutamate 5-semialdehyde -> 1-Pyrroline-5-carboxylate + H+ + H2O in the cytosol. L-glutamate 5-semialdehyde dehydratase (spontaneous), spontaneous (no gene).
- 1-Pyrroline-5-carboxylate + 2 H2O + NAD+ -> L-Glutamate + H+ + NADH in the cytosol. 1-pyrroline-5-carboxylate dehydrogenase (EC 1.5.1.12), encoded by WP_036048683.1.
- ATP + L-Glutamate -> ADP + L-Glutamate 5-phosphate in the cytosol. Glutamate 5-kinase (EC 2.7.2.11), encoded by proB.
- L-Glutamate 5-phosphate + H+ + NADPH -> L-Glutamate 5-semialdehyde + NADP+ + Phosphate in the cytosol. Glutamate-5-semialdehyde dehydrogenase (EC 1.2.1.41), encoded by WP_036052878.1.
- 1-Pyrroline-5-carboxylate + 2 H+ + NADPH -> NADP+ + L-Proline in the cytosol. Pyrroline-5-carboxylate reductase (EC 1.5.1.2), encoded by WP_036048200.1.
- FAD + L-Proline -> 1-Pyrroline-5-carboxylate + FADH2 + H+ in the cytosol. Proline dehydrogenase (EC 1.5.99.8), encoded by WP_036048683.1.
- H+ + NADH + Succinic semialdehyde <-> Gamma-hydroxybutyrate + NAD+ in the cytosol. Gamma-hydroxybutyrate dehydrogenase (NADH) (EC 1.1.1.61), no gene assigned.
- H2O + NAD+ + Succinic semialdehyde -> 2 H+ + NADH + Succinate in the cytosol. Succinate-semialdehyde dehydrogenase (NAD) (EC 1.2.1.24), encoded by WP_036051934.1 or WP_036054562.1 or WP_036055788.1 or WP_080742197.1.
- H2O + NADP+ + Succinic semialdehyde -> 2 H+ + NADPH + Succinate in the cytosol. Succinate-semialdehyde dehydrogenase (NADP) (EC 1.2.1.79), encoded by WP_036051934.1 or WP_036054494.1 or WP_036054562.1 or WP_036055756.1 or WP_036055788.1 or JKG63_RS26920 or WP_080742197.1.
- L-Arginine + Pyruvate <-> L-Alanine + 2-Oxoarginine in the cytosol. L Arginine pyruvate transaminase (EC 2.6.1.84), encoded by WP_036056345.1.
- H+ + 2-Oxoarginine -> CO2 + 4-Guanidinobutanal in the cytosol. Oxoarginine decarboxylase (EC 4.1.1.75), encoded by WP_036056697.1.
- H2O + NAD+ + 4-Guanidinobutanal -> 2 H+ + NADH + 4 Guanidinobutanoate in the cytosol. 4 Guanidinobutanoate (EC 1.2.1.54), encoded by WP_036049960.1.
- H2O + 4 Guanidinobutanoate -> 4-Aminobutanoate + Urea in the cytosol. 4-Guanidinobutanoate amidinohydrolase (EC 3.5.3.7), encoded by speB.
- L-Arginine + Succinyl-CoA -> CoA + H+ + N2-Succinyl-L-arginine in the cytosol. Arginine succinyltransferase (EC 2.3.1.109), encoded by WP_017919320.1.
- 2 H+ + 2 H2O + N2-Succinyl-L-arginine -> CO2 + 2 Ammonium + N2-Succinyl-L-ornithine in the cytosol. Succinylarginine dihydrolase (EC 3.5.3.23), encoded by WP_036030150.1 or WP_036052237.1.
- 2-Oxoglutarate + N2-Succinyl-L-ornithine -> L-Glutamate + N2-Succinyl-L-glutamate 5-semialdehyde in the cytosol. Succinylornithine transaminase (EC 2.6.1.81), encoded by WP_036052237.1.
- H2O + NAD+ + N2-Succinyl-L-glutamate 5-semialdehyde -> 2 H+ + NADH + N2-Succinyl-L-glutamate in the cytosol. Succinylglutamic semialdehyde dehydrogenase (EC 1.2.1.71), encoded by WP_036052233.1.
- H2O + N2-Succinyl-L-glutamate -> L-Glutamate + Succinate in the cytosol. Succinylglutamate desuccinylase (EC 3.5.1.96), encoded by WP_036052231.1.
- Ornithine -> Ammonium + L-Proline in the cytosol. Ornithine cyclodeaminase (EC 4.3.1.12), encoded by WP_036050445.1 or WP_036050679.1 or WP_036051951.1 or WP_036055499.1.
- 2-Oxoglutarate + Ornithine -> L-Glutamate + L-Glutamate 5-semialdehyde in the cytosol. Ornithine transaminase (EC 2.6.1.13), encoded by WP_025098159.1.
- H2O + L-Prolinylglycine -> Glycine + L-Proline in the cytosol. Aminopeptidase (pro-gly), encoded by WP_013699089.1 or WP_036052437.1.
- 2 ATP + L-Glutamine + H2O + Bicarbonate -> 2 ADP + Carbamoyl phosphate + L-Glutamate + 2 H+ + Phosphate in the cytosol. Carbamoyl-phosphate synthase (glutamine-hydrolysing) (EC 6.3.5.5), encoded by carA or carB or JKG63_RS26615 or (carA and carB).

Genes: gabT, WP_036055577.1, WP_036050625.1, argB, argA, argJ, WP_036057130.1, WP_025098159.1, WP_036052237.1, WP_036055548.1, WP_036048536.1, WP_013699089.1, WP_036052437.1, JKG63_RS14735, argG, WP_036049576.1, WP_036051902.1, WP_036051906.1, JKG63_RS07440, WP_036056345.1, WP_017919320.1, carA, carB, JKG63_RS26615, WP_036052878.1, WP_036049960.1, proB, speB, WP_036056697.1, argF, WP_036050445.1, WP_036050679.1, WP_036051951.1, WP_036055499.1, WP_036048683.1, WP_036048200.1, WP_036030150.1, WP_036052231.1, WP_036052233.1, WP_036051934.1, WP_036054562.1, WP_036055788.1, WP_080742197.1, WP_036054494.1, WP_036055756.1, JKG63_RS26920